EMBL GEMs Desulfovibrio zosterae DSM 11974: TCA cycle
Organism: Desulfovibrio zosterae DSM 11974
3 reactions and 7 genes.
The model file names no subsystems; reactions are grouped by the subsystem or pathway that their identifiers have in BiGG, VMH, KEGG or MetaCyc, so a group may be only a fragment of its pathway.

reaction | equation | compartment | EC | gene rule | PMID
FRD5 | Fumarate + Menaquinol 6 → Succinate + Menaquinone 6 | cytosol | 1.3.99.1 | WP_027723226.1 and WP_027723227.1 and WP_027723228.1 | -
PC: Pyruvate carboxylase | ATP + Bicarbonate + Pyruvate → ADP + H+ + Oxaloacetate + Phosphate | cytosol | 6.4.1.1 | WP_027720886.1 or WP_027722636.1 | -
PDHcr: Pyruvate dehydrogenase (dihydrolipoamide dehydrogenase) reversible | NAD+ + Dihydrolipoamide → H+ + NADH + Lipoamide | cytosol | 1.8.1.4 | WP_027721058.1 or WP_027722475.1 | -

Genes: WP_027723226.1, WP_027723227.1, WP_027723228.1, WP_027720886.1, WP_027722636.1, WP_027721058.1, WP_027722475.1